# Coenzyme metabolism > tetrahydrofolate synthesis > tetrahydrofolate (THF) interconversions

Organism: Arabidopsis thaliana
Source: MapMan bin assignment (Mercator4 X4, Ensembl Plants 39)

Coenzyme metabolism > tetrahydrofolate synthesis > tetrahydrofolate (THF) interconversions > bifunctional 5,10-methylene-THF dehydrogenase and 5,10-methenyl-THF cyclohydrolase (2):
- AT4G00600 (Amino acid dehydrogenase family protein)
- AT2G38660 (Amino acid dehydrogenase family protein)

Coenzyme metabolism > tetrahydrofolate synthesis > tetrahydrofolate (THF) interconversions > 5,10-methylene-THF reductase (2):
- MTHFR1 (methylenetetrahydrofolate reductase 1)
- MTHFR2 (methylenetetrahydrofolate reductase 2)

Coenzyme metabolism > tetrahydrofolate synthesis > tetrahydrofolate (THF) interconversions > 5-formyl-THF cycloligase (1):
5-FCL

Identifier: 7.5.7
Parent bin: Coenzyme metabolism > tetrahydrofolate synthesis
Child terms with annotated genes: Coenzyme metabolism > tetrahydrofolate synthesis > tetrahydrofolate (THF) interconversions > bifunctional 5,10-methylene-THF dehydrogenase and 5,10-methenyl-THF cyclohydrolase (2); Coenzyme metabolism > tetrahydrofolate synthesis > tetrahydrofolate (THF) interconversions > 5,10-methylene-THF reductase (2); Coenzyme metabolism > tetrahydrofolate synthesis > tetrahydrofolate (THF) interconversions > 5-formyl-THF cycloligase (1)
